Photosynthesis > photophosphorylation > chlororespiration
Carica papaya, MapMan bin assignment (PLAZA 5.0)

Identifier: 1.1.8
Parent bin: Photosynthesis > photophosphorylation
Child terms with annotated genes: Photosynthesis > photophosphorylation > chlororespiration > NADH dehydrogenase-like (NDH) complex (30); Photosynthesis > photophosphorylation > chlororespiration > non-heme diiron quinol oxidase (PTOX) (1)

Photosynthesis > photophosphorylation > chlororespiration > NADH dehydrogenase-like (NDH) complex (30):
Cpa.g.sc97.69, Cpa.g.sc103.55, Cpa.g.sc231.3, Cpa.g.sc58.20, Cpa.g.sc48.142, Cpa.g.sc161.12, Cpa.g.sc1084.2, Cpa.g.sc79.32, Cpa.g.sc14.177, Cpa.g.c34217, Cpa.g.sc42.157, Cpa.g.sc1.348, Cpa.g.sc39.24, Cpa.g.sc65.23, Cpa.g.sc46.76, Cpa.g.sc111.20, Cpa.g.sc51.108, Cpa.g.sc8.8, Cpa.g.sc2.262, Cpa.g.sc116.56, Cpa.g.sc350.6, Cpa.g.sc30.160, Cpa.g.sc107.8, Cpa.g.sc2.238, Cpa.g.sc107.7,
Cpa.g.sc135.7, Cpa.g.sc51.109, Cpa.g.sc97.80, Cpa.g.sc53.5, Cpa.g.sc10.77

Photosynthesis > photophosphorylation > chlororespiration > non-heme diiron quinol oxidase (PTOX) (1):
Cpa.g.sc152.62
